Organism: Oropetium thomaeum
Source: MapMan bin assignment (PLAZA 5.0)

Genes assigned to this bin (10):
Ot_Chr1_gn31036, Ot_Chr2_g15744, Ot_Chr3_g12913, Ot_Chr3_g13147, Ot_Chr4_g07518, Ot_Chr4_g08175, Ot_Chr4_gn35304, Ot_Chr4_gn35307, Ot_Chr6_g08593, Ot_Chr6_g12024

MapMan bin: Solute transport > channels > CorA family > metal cation transporter (MRS/MGT)
Identifier: 24.3.3.1
Parent bin: Solute transport > channels > CorA family
